A KEGG organism pathway
Organism: Lichenostomus cassidix (helmeted honeyeater)
Genes are placed on KEGG's reference pathway by orthology. The organism may not use every step.
Only part of this genome's gene assignments is listed here.

Reactions:
4-Maleylacetoacetate <=> 4-Fumarylacetoacetate (R03181, EC 5.2.1.2). Catalysed by maleylacetoacetate isomerase: GSTZ1 (146436107).

Name of this pathway: Styrene degradation - Lichenostomus cassidix (helmeted honeyeater)
KEGG pathway lcai00643
Class: Metabolism > Xenobiotics biodegradation and metabolism
